# Exopolysaccharide biosynthesis - Alloalcanivorax dieselolei
KEGG pathway adi00543
Organism: Alloalcanivorax dieselolei (Prokaryotes > Bacteria > other Gammaproteobacteria > Alloalcanivorax)
Derived from the reference map by orthology, which does not show that the pathway is active here.
Class: Metabolism > Glycan biosynthesis and metabolism

Genes
- cysE (B5T_03665): Serine O-acetyltransferase, putative [K00640; EC 2.3.1.30]
